A KEGG organism pathway
Organism: Sinorhizobium chiapasense (Prokaryotes > Bacteria > Alphaproteobacteria > Sinorhizobium)
Genes are placed on KEGG's reference pathway by orthology. The organism may not use every step.

Reaction sequence 1
(1) L-Glutamate => gamma-L-Glutamyl-L-cysteine. ATP + L-Glutamate + L-Cysteine <=> ADP + Orthophosphate + gamma-L-Glutamyl-L-cysteine (R00894, EC 6.3.2.2). Catalysed by glutamate---cysteine ligase: RB548_02540.
(2) gamma-L-Glutamyl-L-cysteine => Glutathione. ATP + gamma-L-Glutamyl-L-cysteine + Glycine <=> ADP + Orthophosphate + Glutathione (R00497, EC 6.3.2.3). Catalysed by glutathione synthase: gshB (RB548_14645), RB548_27650.

Further reactions
- 5-Oxoproline => L-Glutamate. ATP + 5-Oxoproline + 2 H2O <=> ADP + Orthophosphate + L-Glutamate (R00251, EC 3.5.2.9). Catalysed by 5-oxoprolinase (ATP-hydrolysing): RB548_24865.
- NADPH + Glutathione disulfide => NADP+ + Glutathione. 2 Glutathione + NADP+ <=> Glutathione disulfide + NADPH + H+ (R00115, EC 1.8.1.7). Catalysed by glutathione reductase (NADPH): gor (RB548_08470).
- Glutathione => Cys-Gly + L-Glutamate. Glutathione + H2O <=> Cys-Gly + L-Glutamate (R00494, EC 3.4.19.13). Catalysed by gamma-glutamyltranspeptidase / glutathione hydrolase: ggt (RB548_03425), ggt (RB548_25715).
- Cys-Gly => Glycine + L-Cysteine. Cys-Gly + H2O <=> L-Cysteine + Glycine (R00899, EC 3.4.11.1, 3.4.11.2). Catalysed by leucyl aminopeptidase: RB548_04905, RB548_19310; aminopeptidase N: pepN (RB548_03930).
- Glutathione + L-Amino acid => (5-L-Glutamyl)-L-amino acid + Cys-Gly. Glutathione + L-Amino acid <=> Cys-Gly + (5-L-Glutamyl)-L-amino acid (R01262, EC 2.3.2.2). Catalysed by gamma-glutamyltranspeptidase / glutathione hydrolase: ggt.
- RX + Glutathione => R-S-Glutathione. RX + Glutathione <=> Halide + R-S-Glutathione (R03522, EC 2.5.1.18). Catalysed by glutathione S-transferase: RB548_03525, RB548_05005, RB548_10025, RB548_10185, RB548_11005, RB548_11565, RB548_11640, RB548_11675, RB548_12190, RB548_12260, RB548_18090, RB548_20260, RB548_20365, RB548_24875, RB548_25970.
- R-S-Glutathione => R-S-Cysteinylglycine + L-Glutamate. R-S-Glutathione + H2O <=> R-S-Cysteinylglycine + L-Glutamate (R03916, EC 2.3.2.2). Catalysed by gamma-glutamyltranspeptidase / glutathione hydrolase: ggt.
- R-S-Cysteinylglycine => S-Substituted L-cysteine + Glycine. R-S-Cysteinylglycine + H2O <=> S-Substituted L-cysteine + Glycine (R04951, EC 3.4.11.1, 3.4.11.2). Catalysed by leucyl aminopeptidase: RB548_04905, RB548_19310; aminopeptidase N: pepN.
- Glutathione <=> Cys-Gly + 5-Oxoproline (R11861, EC 4.3.2.7). Catalysed by glutathione-specific gamma-glutamylcyclotransferase: RB548_15040, RB548_20475.
- Glutathione => Glutathione disulfide. 2 Glutathione + ROOH <=> Glutathione disulfide + H2O + ROH (R12578, EC 1.11.1.27). Catalysed by glutaredoxin/glutathione-dependent peroxiredoxin: RB548_03270.
- NADP+ => NADPH. Isocitrate + NADP+ <=> 2-Oxoglutarate + CO2 + NADPH + H+ (R00267, EC 1.1.1.42). Catalysed by isocitrate dehydrogenase: RB548_08175.
- NADP+ => NADPH. 6-Phospho-D-gluconate + NADP+ <=> D-Ribulose 5-phosphate + CO2 + NADPH + H+ (R01528, EC 1.1.1.44). Catalysed by 6-phosphogluconate dehydrogenase: gndA (RB548_08880).
- NADP+ => NADPH. beta-D-Glucose 6-phosphate + NADP+ <=> D-Glucono-1,5-lactone 6-phosphate + NADPH + H+ (R02736, EC 1.1.1.363, 1.1.1.49). Catalysed by glucose-6-phosphate 1-dehydrogenase: zwf (RB548_01660).
- L-Ornithine => Putrescine. L-Ornithine <=> Putrescine + CO2 (R00670, EC 4.1.1.17). Catalysed by ornithine decarboxylase: odc2 (RB548_16135).

The pathway described above: Glutathione metabolism - Sinorhizobium chiapasense
KEGG pathway schp00480
Class: Metabolism > Metabolism of other amino acids

Modules complete in this genome
- Glutathione biosynthesis, glutamate => glutathione (M00118)
